Pentose phosphate pathway in Clostridium acetobutylicum ATCC 824
Subsystem of AGORA2 Clostridium acetobutylicum ATCC 824, a genome-scale metabolic model of Clostridium acetobutylicum ATCC 824, version 2.01. It holds 16 reactions and 20 genes.

- 2-Dehydro-3-deoxy-D-gluconate 6-phosphate ⇌ Glyceraldehyde 3-phosphate + Pyruvate in the cytosol. 2-dehydro-3-deoxy-D-gluconate-6-phosphate (EC 4.1.2.14), encoded by 272562.8.3157_1.peg or 272562.8.589_1.peg. MetaNetX MNXR55318.
- 2-deoxy-D-ribose 5-phosphate(2-) ⇌ Acetaldehyde + Glyceraldehyde 3-phosphate in the cytosol. 2-Deoxy-D-ribose-5-phosphate acetaldehyde-lyase (EC 4.1.2.4), encoded by g.602.peg.44. MetaNetX MNXR50871.
- Glyceraldehyde 3-phosphate + Sedoheptulose 7-phosphate ⇌ D-Erythrose 4-phosphate + D-Fructose 6-phosphate in the cytosol. Transaldolase (EC 2.2.1.2), encoded by 272562.8.1552_41.peg. KEGG R01827; MetaNetX MNXR104715.
- Sedoheptulose 1,7-bisphosphate ⇌ Dihydroxyacetone phosphate + D-Erythrose 4-phosphate in the cytosol. Sedoheptulose 1,7-bisphosphate D-glyceraldehyde-3-phosphate-lyase (EC 4.1.2.13), encoded by g.602.peg.207 or g.602.peg.3774. MetaNetX MNXR2186.
- D-Erythrose 4-phosphate + D-xylulose 5-phosphate(2-) ⇌ D-Fructose 6-phosphate + Glyceraldehyde 3-phosphate in the cytosol. Transketolase (EC 2.2.1.1), encoded by 272562.8.1154_42.peg or 272562.8.1553_42.peg. KEGG R01830; MetaNetX MNXR104869.
- alpha-D-Ribose 5-phosphate + D-xylulose 5-phosphate(2-) ⇌ Glyceraldehyde 3-phosphate + Sedoheptulose 7-phosphate in the cytosol. Transketolase (EC 2.2.1.1), encoded by 272562.8.1154_42.peg or 272562.8.1553_42.peg. MetaNetX MNXR104868.
- ATP + Sedoheptulose 7-phosphate → ADP + H+ + Sedoheptulose 1,7-bisphosphate in the cytosol. ATPSedoheptulose 7-phosphate 1-phosphotransferase (EC 2.7.1.11), encoded by g.602.peg.3113. MetaNetX MNXR4174.
- 6-phospho-D-glucono-1,5-lactone + H2O → 6-Phospho-D-gluconate + H+ in the cytosol. 6-Phosphogluconolactonase (EC 3.1.1.31), encoded by 272562.8.269_32.peg. Rhea 12559; KEGG R02035; MetaNetX MNXR102539.
- alpha-D-Ribose 1-phosphate ⇌ alpha-D-Ribose 5-phosphate in the cytosol. Phosphopentomutase (EC 5.4.2.-, 5.4.2.2, 5.4.2.7), encoded by g.602.peg.1209 or g.602.peg.2430. MetaNetX MNXR103115.
- ATP + alpha-D-Ribose 5-phosphate ⇌ AMP + H+ + 5-Phospho-alpha-D-ribose 1-diphosphate in the cytosol. Phosphoribosylpyrophosphate Synthetase (EC 2.7.6.1), encoded by g.602.peg.553 or g.602.peg.2444. MetaNetX MNXR103215.
- ATP + D-ribulose → ADP + H+ + D-ribulose 5-phosphate(2-) in the cytosol. D-Ribulokinase (EC 2.7.1.47), encoded by g.602.peg.332 or g.602.peg.2955.
- D-ribulose 5-phosphate(2-) ⇌ D-xylulose 5-phosphate(2-) in the cytosol. Ribulose 5-Phosphate 3-Epimerase (EC 5.1.3.1), encoded by g.602.peg.1163 or g.602.peg.1925. KEGG R01529; MetaNetX MNXR104083.
- phosphate + D-xylulose 5-phosphate(2-) → Acetyl phosphate + Glyceraldehyde 3-phosphate + H2O in the cytosol. D-Xylulose 5-phosphate D-glyceraldehyde-3-phosphate-lyase (EC 4.1.2.22), encoded by g.602.peg.484. MetaNetX MNXR79509.
- ATP + L-Ribulose → ADP + H+ + L-Ribulose 5-phosphate in the cytosol. L-ribulokinase (L-ribulose) (EC 2.7.1.16), encoded by g.602.peg.332. MetaNetX MNXR5448.
- ATP + D-xylulose → ADP + H+ + D-xylulose 5-phosphate(2-) in the cytosol. Xylulokinase (EC 2.7.1.17), encoded by g.602.peg.1425. KEGG R01639; MetaNetX MNXR105255.
- 2-Deoxy-D-ribose 1-phosphate ⇌ 2-deoxy-D-ribose 5-phosphate(2-) in the cytosol. 2-Deoxy-D-Ribose 1-Phosphate 1, 5-Phosphomutase Ec:5.4.2.7, encoded by g.602.peg.1209. MetaNetX MNXR4396.

Genes: g.602.peg.44, 272562.8.3157_1.peg, 272562.8.589_1.peg, g.602.peg.207, g.602.peg.3774, g.602.peg.3113, 272562.8.269_32.peg, g.602.peg.1209, g.602.peg.2430, g.602.peg.553, g.602.peg.2444, g.602.peg.332, g.602.peg.2955, g.602.peg.1163, g.602.peg.1925, 272562.8.1552_41.peg, 272562.8.1154_42.peg, 272562.8.1553_42.peg, g.602.peg.484, g.602.peg.1425